# Klebsiella pneumoniae KPN55602

Carbohydrate-active enzymes of this genome, by CAZy family (locus or protein name [GenBank protein]).
Taxonomy ID: 573
Lineage: cellular organisms; Bacteria; Pseudomonadati; Pseudomonadota; Gammaproteobacteria; Enterobacterales; Enterobacteriaceae; Klebsiella; complex; Klebsiella pneumoniae
Glycoside Hydrolases (GH) in 59 proteins; GlycosylTransferases (GT) in 46 proteins; Polysaccharide Lyases (PL) in 1 proteins; Carbohydrate Esterases (CE) in 5 proteins; Carbohydrate-Binding Modules (CBM) in 11 proteins

GH1
  FVE92_18385 [QIV56318.1]
  FVE92_09770 (AscB) [QIV54662.1]
  FVE92_08510 [QIV54421.1]
  FVE92_05750 [QIV53898.1]
  FVE92_07205 [QIV54177.1]
  FVE92_06335 [QIV54010.1]
  FVE92_07295 [QIV54194.1]
  FVE92_12985 [QIV55276.1]
GH2
  FVE92_14855 [QIV55632.1]
  FVE92_01160 [QIV53021.1]
GH3
  FVE92_09810 (BglX) [QIV54669.1]
GH4
  FVE92_01925 [QIV53163.1]
  FVE92_02295 [QIV53233.1]
  FVE92_16030 [QIV55862.1]
  FVE92_14430 [QIV55552.1]
  FVE92_01025 [QIV53003.1]
  FVE92_16410 [QIV55937.1]
  FVE92_24645 [QIV57512.1]
  FVE92_23945 [QIV57377.1]
GH8
  FVE92_02985 (BcsZ) [QIV53364.1]
  FVE92_02945 [QIV53356.1]
GH13
  FVE92_10620 (AmyA) [QIV54823.1]
  FVE92_02695 [QIV53312.1]
  FVE92_13650 [QIV55405.1]
  FVE92_23935 (TreC) [QIV57375.1]
GH18
  FVE92_16580 [QIV55968.1]
GH23
  FVE92_11245 (EmtA) [QIV54943.1]
  FVE92_08090 (MltF) [QIV54340.1]
  FVE92_05410 (MltC) [QIV53831.1]
  FVE92_22865 (SltY) [QIV57177.1]
  FVE92_24955 [QIV57573.1]
GH23+CBM50+CBM50
  FVE92_21705 (MltD) [QIV56955.1]
GH31
  FVE92_18360 [QIV56313.1]
  FVE92_02285 (YicI) [QIV53231.1]
GH32
  FVE92_20155 [QIV56654.1]
  FVE92_06275 [QIV53998.1]
GH36
  FVE92_26190 [QIV57794.1]
GH37
  FVE92_03050 (TreF) [QIV53377.1]
  FVE92_11255 [QIV54945.1]
GH42
  FVE92_24130 [QIV57414.1]
  FVE92_20590 [QIV56738.1]
GH43
  FVE92_22280 [QIV57063.1]
GH43+CBM91
  FVE92_23565 [QIV57308.1]
GH53
  FVE92_20595 [QIV56739.1]
GH77
  FVE92_03475 (MalQ) [QIV53461.1]
GH78
  FVE92_13375 [QIV55353.1]
GH102
  FVE92_06695 (MltA) [QIV54078.1]
GH103
  FVE92_07380 (MltB) [QIV54211.1]
GH105
  FVE92_10785 [QIV54852.1]
GH186
  FVE92_17290 (MdoG) [QIV56106.1]
  FVE92_13075 [QIV55294.1]
GHnc
  FVE92_16085 [QIV55873.1]
  FVE92_02700 [QIV53313.1]
  FVE92_01755 [QIV53130.1]
GT1
  FVE92_00565 (IroB) [QIV52923.1]
GT2
  FVE92_02975 (BcsA) [QIV53362.1]
  FVE92_10210 [QIV54748.1]
  FVE92_02510 [QIV53275.1]
  FVE92_02925 (BcsA) [QIV53353.1]
  FVE92_03165 (ArnC) [QIV53400.1]
  FVE92_10220 [QIV54750.1]
  FVE92_02500 [QIV53273.1]
  FVE92_02575 [QIV53288.1]
  FVE92_17285 (MdoH) [QIV56105.1]
  FVE92_24595 (PgaC) [QIV57502.1]
GT4
  FVE92_10120 [QIV54730.1]
  FVE92_10215 [QIV54749.1]
  FVE92_02515 [QIV53276.1]
  FVE92_10115 [QIV54729.1]
  FVE92_17630 [QIV56169.1]
  FVE92_02520 [QIV53277.1]
GT4+GT2
  FVE92_23585 [QIV57311.1]
GT5
  FVE92_03425 (GlgA) [QIV53452.1]
GT9
  FVE92_02525 (RfaQ) [QIV53278.1]
  FVE92_02555 (RfaF) [QIV53284.1]
  FVE92_16680 [QIV55988.1]
  FVE92_02550 (RfaC) [QIV53283.1]
  FVE92_02535 (fragment) [QIV53280.1]
GT19
  FVE92_21860 (LpxB) [QIV56980.1]
GT20
  FVE92_10770 (OtsA) [QIV54850.1]
GT26
  FVE92_25715 (RffM) [QIV57707.1]
GT28
  FVE92_22380 (MurG) [QIV57082.1]
GT30
  FVE92_02505 [QIV53274.1]
GT35
  FVE92_03470 (MalP) [QIV53460.1]
  FVE92_03430 [QIV53453.1]
GT51
  FVE92_03570 (MrcA) [QIV53480.1]
  FVE92_04305 (MtgA) [QIV53621.1]
  FVE92_08255 (PbpC) [QIV54372.1]
  FVE92_22020 (MrcB) [QIV57012.1]
GT56
  FVE92_25725 [QIV57709.1]
GT73
  FVE92_02545 [QIV53282.1]
GT83
  FVE92_03180 (ArnT) [QIV53403.1]
GT111+GT8
  FVE92_10200 [QIV54746.1]
GT119
  FVE92_22385 (FtsW) [QIV57083.1]
  FVE92_19330 (MrdB) [QIV56490.1]
GT120
  FVE92_25720 (WzyE) [QIV57708.1]
GT121
  FVE92_02540 [QIV53281.1]
GTnc
  FVE92_10125 [QIV54731.1]
PL22
  FVE92_06250 [QIV53994.1]
CE4
  FVE92_13900 (PuuE) [QIV55454.1]
CE4+GH153
  FVE92_24590 (PgaB) [QIV57501.1]
CE8
  FVE92_18705 [QIV56382.1]
CE9
  FVE92_19165 (NagA) [QIV56465.1]
CE11
  FVE92_22350 (LpxC) [QIV57076.1]
CBM34+GH13
  FVE92_21040 (MalZ) [QIV56826.1]
CBM41+CBM48+GH13
  FVE92_22035 (PulA) [QIV57015.1]
CBM48+GH13
  FVE92_03415 (GlgX) [QIV53450.1]
  FVE92_03410 (GlgB) [QIV53449.1]
CBM50
  FVE92_10875 (MepM) [QIV54870.1]
  FVE92_05825 [QIV53913.1]
  FVE92_07015 (NlpD) [QIV54141.1]
  FVE92_14225 (LysM) [QIV55514.1]